L-histidine biosynthesis in Dongia mobilis

Class: Amino-acid biosynthesis. Proteins placed by automatic annotation (unreviewed entries).

Sub-pathway: L-histidine from 5-phospho-alpha-D-ribose 1-diphosphate
Step 1 of 9: ATP phosphoribosyltransferase (EC 2.4.2.17). Genes: hisG (A8950_3729, A0A4R6WD28)
  1-(5-phospho-beta-D-ribosyl)-ATP + diphosphate = 5-phospho-alpha-D-ribose 1-diphosphate + ATP [RHEA:18473]
Step 2 of 9: phosphoribosyl-ATP diphosphatase (EC 3.6.1.31). Genes: hisE (A8950_1807, A0A4R6WR39)
  1-(5-phospho-beta-D-ribosyl)-ATP + H2O = 1-(5-phospho-beta-D-ribosyl)-5'-AMP + diphosphate + H(+) [RHEA:22828]
Step 3 of 9: phosphoribosyl-AMP cyclohydrolase (EC 3.5.4.19); phosphoribosyl-ATP diphosphatase (EC 3.6.1.31). Genes: hisI (A8950_0978, A0A4R6WS38)
  1-(5-phospho-beta-D-ribosyl)-5'-AMP + H2O = 1-(5-phospho-beta-D-ribosyl)-5-[(5-phospho-beta-D-ribosylamino)methylideneamino]imidazole-4-carboxamide [RHEA:20049]
  1-(5-phospho-beta-D-ribosyl)-ATP + H2O = 1-(5-phospho-beta-D-ribosyl)-5'-AMP + diphosphate + H(+) [RHEA:22828]
Step 4 of 9: 1-(5-phosphoribosyl)-5-[(5-phosphoribosylamino)methylideneamino]imidazole-4-carboxamide isomerase (EC 5.3.1.16). Genes: hisA (A8950_1809, A0A4R6WLY3)
  1-(5-phospho-beta-D-ribosyl)-5-[(5-phospho-beta-D-ribosylamino)methylideneamino]imidazole-4-carboxamide = 5-[(5-phospho-1-deoxy-D-ribulos-1-ylimino)methylamino]-1-(5-phospho-beta-D-ribosyl)imidazole-4-carboxamide [RHEA:15469]
Step 5 of 9: imidazole glycerol-phosphate synthase (EC 4.3.2.10). Genes: A8950_1329 (A0A4R6WZ19), hisF (A8950_1808, A0A4V3DEK1)
  5-[(5-phospho-1-deoxy-D-ribulos-1-ylimino)methylamino]-1-(5-phospho-beta-D-ribosyl)imidazole-4-carboxamide + L-glutamine = D-erythro-1-(imidazol-4-yl)glycerol 3-phosphate + 5-amino-1-(5-phospho-beta-D-ribosyl)imidazole-4-carboxamide + L-glutamate + H(+) [RHEA:24793]
Step 5 of 9: imidazole glycerol-phosphate synthase (EC 4.3.2.10); glutaminase (EC 3.5.1.2). Genes: hisH (A8950_1811, A0A4R6WRB2), hisH (A8950_1328, A0A4R6WUT3)
  5-[(5-phospho-1-deoxy-D-ribulos-1-ylimino)methylamino]-1-(5-phospho-beta-D-ribosyl)imidazole-4-carboxamide + L-glutamine = D-erythro-1-(imidazol-4-yl)glycerol 3-phosphate + 5-amino-1-(5-phospho-beta-D-ribosyl)imidazole-4-carboxamide + L-glutamate + H(+) [RHEA:24793]
  L-glutamine + H2O = L-glutamate + NH4(+) [RHEA:15889]
Step 6 of 9: imidazoleglycerol-phosphate dehydratase (EC 4.2.1.19). Genes: hisB (A8950_1812, A0A4R6WLZ7)
  D-erythro-1-(imidazol-4-yl)glycerol 3-phosphate = 3-(imidazol-4-yl)-2-oxopropyl phosphate + H2O [RHEA:11040]
Step 7 of 9: histidinol-phosphate transaminase (EC 2.6.1.9). Genes: hisC (A8950_0717, A0A4R6WUS5)
  L-histidinol phosphate + 2-oxoglutarate = 3-(imidazol-4-yl)-2-oxopropyl phosphate + L-glutamate [RHEA:23744]

Not placed at a step:
Other members. Genes: hisZ (A8950_3042, A0A4R6WNH9)
